Malonyl-CoA biosynthesis in Hyphomonas oceanitis SCH89

Class: Lipid metabolism. Proteins placed by automatic annotation (unreviewed entries).

Sub-pathway: malonyl-CoA from acetyl-CoA
Step 1 of 1: biotin carboxylase (EC 6.3.4.14). Genes: HOC_09659 (A0A059G798)
  N(6)-biotinyl-L-lysyl-[protein] + hydrogencarbonate + ATP = N(6)-carboxybiotinyl-L-lysyl-[protein] + ADP + phosphate + H(+) [RHEA:13501]
Step 1 of 1: acetyl-CoA carboxytransferase (EC 2.1.3.15). Genes: accA (HOC_17304, A0A059G2S2), accD (HOC_05039, A0A059G9K3)
  N(6)-carboxybiotinyl-L-lysyl-[protein] + acetyl-CoA = N(6)-biotinyl-L-lysyl-[protein] + malonyl-CoA [RHEA:54728]
